Organism: Grimontia sedimenti. Proteins placed by automatic annotation (unreviewed entries).

Sub-pathway: FAD from FMN
Step 1 of 1: FAD synthase (EC 2.7.7.2); riboflavin kinase (EC 2.7.1.26). Genes: ribF (G5S52_17955, A0A6M1RGJ8)
  FMN + ATP + H(+) = FAD + diphosphate [RHEA:17237]
  riboflavin + ATP = FMN + ADP + H(+) [RHEA:14357]

Pathway: FAD biosynthesis (cofactor biosynthesis) in Grimontia sedimenti.
